Organism: Hansschlegelia beijingensis. Proteins placed by automatic annotation (unreviewed entries).

Other members. Genes: GGR24_001859 (A0A7W6GFQ3)

Pathway: S-adenosyl-L-methionine biosynthesis (amino-acid biosynthesis) in Hansschlegelia beijingensis.
